Complex: Predicted complex CEP70-INVS-MEIOC-POLQ and others
Organism: Homo sapiens
Complex Portal accession: CPX-23194

Components:
MEIOC (Meiosis-specific coiled-coil domain-containing protein MEIOC, UniProt A2RUB1)
POLQ (DNA polymerase theta, UniProt O75417)
SMTN (Smoothelin, UniProt P53814)
CEP70 (Centrosomal protein of 70 kDa, UniProt Q8NHQ1)
TRIM52 (E3 ubiquitin-protein ligase TRIM52, UniProt Q96A61)
INVS (Inversin, UniProt Q9Y283)

hu.MAP: huMAP3_06707.1
Evidence: machine learning method evidence used in automatic assertion (ECO:0008004)